Reactions with no subsystem in unclassified Clostridiales 5 (metagenomic species pangenome msp_0631) (part 2 of 3)
Subsystem of Gut microbiome atlas model msp_0631, a genome-scale metabolic model of unclassified Clostridiales 5 (metagenomic species pangenome msp_0631). It holds 473 reactions.

155. diacylglycerol kinase (n-C14:0), EC 2.7.1.107
   ATP + 1,2-Diacyl-sn-glycerol ditetradecanoyl => ADP + 1,2-ditetradecanoyl-sn-glycerol 3-phosphate  (cytosol)

156. Lysophospholipase L1 (2-acylglycerophosphotidate, n-C14:0) (periplasm), EC 3.1.1.5
   H2O + 1-tetradecanoyl-sn-glycerol 3-phosphate => H+ + Glycerol-3-phosphate + Myristic acid  (cytosol)

157. glycerol-3-phosphate acyltransferase (C16:0), EC 2.3.1.15
   Glycerol-3-phosphate + Palmitoyl-ACP => ACP + 1-hexadecanoyl-sn-glycerol 3-phosphate  (cytosol)

158. 1-hexadecanoyl-sn-glycerol 3-phosphate O-acyltransferase (n-C16:0), EC 2.3.1.51
   Palmitoyl-ACP + 1-hexadecanoyl-sn-glycerol 3-phosphate => ACP + 1,2-dihexadecanoyl-sn-glycerol 3-phosphate  (cytosol)

159. Phosphatidate phosphatase (n-C16:0), EC 3.1.3.4
   H2O + 1,2-dihexadecanoyl-sn-glycerol 3-phosphate => Phosphate + H+ + 1,2-Diacyl-sn-glycerol dihexadecanoyl  (cytosol)

160. diacylglycerol kinase (n-C16:0), EC 2.7.1.107
   ATP + 1,2-Diacyl-sn-glycerol dihexadecanoyl => ADP + 1,2-dihexadecanoyl-sn-glycerol 3-phosphate  (cytosol)

161. Lysophospholipase L1 (2-acylglycerophosphotidate, n-C16:0) (periplasm), EC 3.1.1.5
   H2O + 1-hexadecanoyl-sn-glycerol 3-phosphate => H+ + Glycerol-3-phosphate + Palmitate  (cytosol)

162. glycerol-3-phosphate acyltransferase (C16:1), EC 2.3.1.15
   Glycerol-3-phosphate + Hexadecenoyl-ACP => ACP + 1-hexadec-9-enoyl-sn-glycerol 3-phosphate  (cytosol)

163. 1-hexadec-7-enoyl-sn-glycerol 3-phosphate O-acyltransferase (n-C16:1), EC 2.3.1.51
   Hexadecenoyl-ACP + 1-hexadec-9-enoyl-sn-glycerol 3-phosphate => ACP + 1,2-dihexadec-9-enoyl-sn-glycerol 3-phosphate  (cytosol)

164. Phosphatidate phosphatase (n-C16:1), EC 3.1.3.4
   H2O + 1,2-dihexadec-9-enoyl-sn-glycerol 3-phosphate => Phosphate + H+ + 1,2-Diacyl-sn-glycerol dihexadec-9-enoyl  (cytosol)

165. diacylglycerol kinase (n-C16:1), EC 2.7.1.107
   ATP + 1,2-Diacyl-sn-glycerol dihexadec-9-enoyl => ADP + 1,2-dihexadec-9-enoyl-sn-glycerol 3-phosphate  (cytosol)

166. Lysophospholipase L1 (2-acylglycerophosphotidate, n-C16:1) (periplasm), EC 3.1.1.5
   H2O + 1-hexadec-9-enoyl-sn-glycerol 3-phosphate => H+ + Glycerol-3-phosphate + hexadecenoate  (cytosol)

167. glycerol-3-phosphate acyltransferase (C18:0), EC 2.3.1.15
   Glycerol-3-phosphate + Octadecanoyl-ACP => ACP + 1-octadecanoyl-sn-glycerol 3-phosphate  (cytosol)

168. 1-octadecanoyl-sn-glycerol 3-phosphate O-acyltransferase (n-C18:0), EC 2.3.1.51
   Octadecanoyl-ACP + 1-octadecanoyl-sn-glycerol 3-phosphate => ACP + 1,2-dioctadecanoyl-sn-glycerol 3-phosphate  (cytosol)

169. Phosphatidate phosphatase (n-C18:0), EC 3.1.3.4
   H2O + 1,2-dioctadecanoyl-sn-glycerol 3-phosphate => Phosphate + H+ + 1,2-Diacyl-sn-glycerol dioctadecanoyl  (cytosol)

170. diacylglycerol kinase (n-C18:0), EC 2.7.1.107
   ATP + 1,2-Diacyl-sn-glycerol dioctadecanoyl => ADP + 1,2-dioctadecanoyl-sn-glycerol 3-phosphate  (cytosol)

171. Lysophospholipase L1 (2-acylglycerophosphotidate, n-C18:0) (periplasm), EC 3.1.1.5
   H2O + 1-octadecanoyl-sn-glycerol 3-phosphate => H+ + Glycerol-3-phosphate + ocdca  (cytosol)

172. palmitoyl-glycerol-3-phosphate O-acyltransferase, EC 2.3.1.15
   Glycerol-3-phosphate + Palmitoyl-CoA => CoA + 1-hexadecanoyl-sn-glycerol 3-phosphate  (cytosol)

173. palmitoyl-1-acylglycerol-3-phosphate O-acyltransferase, EC 2.3.1.51
   Palmitoyl-CoA + 1-hexadecanoyl-sn-glycerol 3-phosphate => CoA + 1,2-dihexadecanoyl-sn-glycerol 3-phosphate  (cytosol)

174. myristoyl-glycerol-3-phosphate O-acyltransferase, EC 2.3.1.15
   Glycerol-3-phosphate + Myristoyl-CoA => CoA + 1-tetradecanoyl-sn-glycerol 3-phosphate  (cytosol)

175. myristoyl-1-acylglycerol-3-phosphate O-acyltransferase, EC 2.3.1.51
   Myristoyl-CoA + 1-tetradecanoyl-sn-glycerol 3-phosphate => CoA + 1,2-ditetradecanoyl-sn-glycerol 3-phosphate  (cytosol)

176. isoheptadecanoyl-glycerol-3-phosphate O-acyltransferase, EC 2.3.1.15
   Glycerol-3-phosphate + fa11coa => CoA + 1-isoheptadecanoyl-sn-glycerol 3-phosphate  (cytosol)

177. isoheptadecanoyl-1-acylglycerol-3-phosphate O-acyltransferase, EC 2.3.1.51
   fa11coa + 1-isoheptadecanoyl-sn-glycerol 3-phosphate => CoA + 1,2-diisoheptadecanoyl-sn-glycerol 3-phosphate  (cytosol)

178. isoheptadecanoyl-phosphatidic acid phosphatase, EC 3.1.3.4
   H2O + 1,2-diisoheptadecanoyl-sn-glycerol 3-phosphate => Phosphate + H+ + 1,2-Diisoheptadecanoyl-sn-glycerol  (cytosol)

179. isoheptadecanoyl-Diacylglycerol kinase, EC 2.7.1.107
   ATP + 1,2-Diisoheptadecanoyl-sn-glycerol => ADP + 1,2-diisoheptadecanoyl-sn-glycerol 3-phosphate  (cytosol)

180. anteisoheptadecanoyl-glycerol-3-phosphate O-acyltransferase, EC 2.3.1.15
   Glycerol-3-phosphate + fa12coa => CoA + 1-anteisoheptadecanoyl-sn-glycerol 3-phosphate  (cytosol)

181. anteisoheptadecanoyl-1-acylglycerol-3-phosphate O-acyltransferase, EC 2.3.1.51
   fa12coa + 1-anteisoheptadecanoyl-sn-glycerol 3-phosphate => CoA + 1,2-dianteisoheptadecanoyl-sn-glycerol 3-phosphate  (cytosol)

182. anteisoheptadecanoyl-phosphatidic acid phosphatase, EC 3.1.3.4
   H2O + 1,2-dianteisoheptadecanoyl-sn-glycerol 3-phosphate => Phosphate + H+ + 1,2-Dianteisoheptadecanoyl-sn-glycerol  (cytosol)

183. anteisoheptadecanoyl-Diacylglycerol kinase, EC 2.7.1.107
   ATP + 1,2-Dianteisoheptadecanoyl-sn-glycerol => ADP + 1,2-dianteisoheptadecanoyl-sn-glycerol 3-phosphate  (cytosol)

184. isotetradecanoyl-glycerol-3-phosphate O-acyltransferase, EC 2.3.1.15
   Glycerol-3-phosphate + fa1coa => CoA + 1-isotetradecanoyl-sn-glycerol 3-phosphate  (cytosol)

185. isotetradecanoyl-1-acylglycerol-3-phosphate O-acyltransferase, EC 2.3.1.51
   fa1coa + 1-isotetradecanoyl-sn-glycerol 3-phosphate => CoA + 1,2-diisotetradecanoyl-sn-glycerol 3-phosphate  (cytosol)

186. isotetradecanoyl-phosphatidic acid phosphatase, EC 3.1.3.4
   H2O + 1,2-diisotetradecanoyl-sn-glycerol 3-phosphate => Phosphate + H+ + 1,2-Diisotetradecanoyl-sn-glycerol  (cytosol)

187. isotetradecanoyl-Diacylglycerol kinase, EC 2.7.1.107
   ATP + 1,2-Diisotetradecanoyl-sn-glycerol => ADP + 1,2-diisotetradecanoyl-sn-glycerol 3-phosphate  (cytosol)

188. isopentadecanoyl-glycerol-3-phosphate O-acyltransferase, EC 2.3.1.15
   Glycerol-3-phosphate + fa3coa => CoA + 1-isopentadecanoyl-sn-glycerol 3-phosphate  (cytosol)

189. isopentadecanoyl-1-acylglycerol-3-phosphate O-acyltransferase, EC 2.3.1.51
   fa3coa + 1-isopentadecanoyl-sn-glycerol 3-phosphate => CoA + 1,2-diisopentadecanoyl-sn-glycerol 3-phosphate  (cytosol)

190. isopentadecanoyl-phosphatidic acid phosphatase, EC 3.1.3.4
   H2O + 1,2-diisopentadecanoyl-sn-glycerol 3-phosphate => Phosphate + H+ + 1,2-Diisopentadecanoyl-sn-glycerol  (cytosol)

191. isopentadecanoyl-Diacylglycerol kinase, EC 2.7.1.107
   ATP + 1,2-Diisopentadecanoyl-sn-glycerol => ADP + 1,2-diisopentadecanoyl-sn-glycerol 3-phosphate  (cytosol)

192. anteisopentadecanoyl-glycerol-3-phosphate O-acyltransferase, EC 2.3.1.15
   Glycerol-3-phosphate + fa4coa => CoA + 1-anteisopentadecanoyl-sn-glycerol 3-phosphate  (cytosol)

193. anteisopentadecanoyl-1-acylglycerol-3-phosphate O-acyltransferase, EC 2.3.1.51
   fa4coa + 1-anteisopentadecanoyl-sn-glycerol 3-phosphate => CoA + 1,2-dianteisopentadecanoyl-sn-glycerol 3-phosphate  (cytosol)

194. anteisopentadecanoyl-phosphatidic acid phosphatase, EC 3.1.3.4
   H2O + 1,2-dianteisopentadecanoyl-sn-glycerol 3-phosphate => Phosphate + H+ + 1,2-Dianteisopentadecanoyl-sn-glycerol  (cytosol)

195. anteisopentadecanoyl-Diacylglycerol kinase, EC 2.7.1.107
   ATP + 1,2-Dianteisopentadecanoyl-sn-glycerol => ADP + 1,2-dianteisopentadecanoyl-sn-glycerol 3-phosphate  (cytosol)

196. isohexadecanoyl-glycerol-3-phosphate O-acyltransferase, EC 2.3.1.15
   Glycerol-3-phosphate + fa6coa => CoA + 1-isohexadecanoyl-sn-glycerol 3-phosphate  (cytosol)

197. isohexadecanoyl-1-acylglycerol-3-phosphate O-acyltransferase, EC 2.3.1.51
   fa6coa + 1-isohexadecanoyl-sn-glycerol 3-phosphate => CoA + 1,2-diisohexadecanoyl-sn-glycerol 3-phosphate  (cytosol)

198. isohexadecanoyl-phosphatidic acid phosphatase, EC 3.1.3.4
   H2O + 1,2-diisohexadecanoyl-sn-glycerol 3-phosphate => Phosphate + H+ + 1,2-Diisohexadecanoyl-sn-glycerol  (cytosol)

199. isohexadecanoyl-Diacylglycerol kinase, EC 2.7.1.107
   ATP + 1,2-Diisohexadecanoyl-sn-glycerol => ADP + 1,2-diisohexadecanoyl-sn-glycerol 3-phosphate  (cytosol)

200. fatty-acid-CoA ligase (octadecanoate transport via vectoral Co-A coupling), EC 6.2.1.3
   ATP + CoA + H+ + ocdca => PPi + AMP + strcoa  (cytosol)

201. stearoyl-1-acylglycerol-3-phosphate O-acyltransferase, EC 2.3.1.51
   strcoa + 1-octadecanoyl-sn-glycerol 3-phosphate => CoA + 1,2-dioctadecanoyl-sn-glycerol 3-phosphate  (cytosol)

202. fatty-acid-CoA ligase (hexadecenoate transport via vectoral Co-A coupling), EC 6.2.1.3
   ATP + CoA + H+ + hexadecenoate => PPi + AMP + Hexadecenoyl-CoA  (cytosol)

203. fatty-acid-CoA ligase (octadecenoate transport via vectoral Co-A coupling), EC 6.2.1.3
   ATP + CoA + H+ + octadecenoate => PPi + AMP + Octadecenoyl-CoA  (cytosol)

204. Lysophospholipase L1 (2-acylglycerophosphotidate, n-C14:1) (periplasm), EC 3.1.1.5
   H2O + 1-tetradec-7-enoyl-sn-glycerol 3-phosphate => H+ + Glycerol-3-phosphate + tetradecenoate  (cytosol)

205. fatty-acid-CoA ligase (tetradecenoate transport via vectoral Co-A coupling), EC 6.2.1.3
   ATP + CoA + H+ + tetradecenoate => PPi + AMP + Tetradecenoyl-CoA  (cytosol)

206. Phosphatidate phosphatase (n-C18:1), EC 3.1.3.4
   H2O + 1,2-dioctadec-11-enoyl-sn-glycerol 3-phosphate => Phosphate + H+ + 1,2-Diacyl-sn-glycerol dioctadec-11-enoyl  (cytosol)

207. diacylglycerol kinase (n-C18:1), EC 2.7.1.107
   ATP + 1,2-Diacyl-sn-glycerol dioctadec-11-enoyl => ADP + 1,2-dioctadec-11-enoyl-sn-glycerol 3-phosphate  (cytosol)

208. Phosphatidate phosphatase (n-C14:1), EC 3.1.3.4
   H2O + 1,2-ditetradec-7-enoyl-sn-glycerol 3-phosphate => Phosphate + H+ + 1,2-Diacyl-sn-glycerol ditetradec-7-enoyl  (cytosol)

209. diacylglycerol kinase (n-C14:1), EC 2.7.1.107
   ATP + 1,2-Diacyl-sn-glycerol ditetradec-7-enoyl => ADP + 1,2-ditetradec-7-enoyl-sn-glycerol 3-phosphate  (cytosol)

210. 1-tetradecanoyl-sn-glycerol 3-phosphate O-acyltransferase (n-C12:0), EC 2.3.1.51
   Dodecanoyl-ACP + 1-dodecanoyl-sn-glycerol 3-phosphate => ACP + 1,2-didodecanoyl-sn-glycerol 3-phosphate  (cytosol)

211. Phosphatidate phosphatase (n-C12:0), EC 3.1.3.4
   H2O + 1,2-didodecanoyl-sn-glycerol 3-phosphate => Phosphate + H+ + 1,2-Diacyl-sn-glycerol didodecanoyl  (cytosol)

212. diacylglycerol kinase (n-C12:0), EC 2.7.1.107
   ATP + 1,2-Diacyl-sn-glycerol didodecanoyl => ADP + 1,2-didodecanoyl-sn-glycerol 3-phosphate  (cytosol)

213. Lysophospholipase L1 (2-acylglycerophosphotidate, n-C12:0) (periplasm), EC 3.1.1.5
   H2O + 1-dodecanoyl-sn-glycerol 3-phosphate => H+ + Glycerol-3-phosphate + ddca  (cytosol)

214. fatty-acid-CoA ligase (dodecanoate transport via vectoral Co-A coupling), EC 6.2.1.3
   ATP + CoA + H+ + ddca => PPi + AMP + Lauroyl-CoA  (cytosol)

215. Glycerone phosphate phosphohydrolase (alkaline optimum), EC 3.1.3.1
   H2O + Glycerone-phosphate => Phosphate + H+ + Glycerone  (cytosol)

216. sn-Glycero-3-phospho-1-inositol glycerophosphohydrolase, EC 3.1.4.44, 3.1.4.46
   H2O + sn-glycero-3-Phospho-1-inositol => Glycerol-3-phosphate + L-Inositol  (cytosol)

217. Phenol sulfate sulfohydrolase, EC 3.1.6.1
   H2O + Arylsulfate => Sulfate + H+ + Phenol  (cytosol)

218. S-(5-deoxy-D-ribos-5-yl)-L-homocysteine homocysteine-lyase, EC 4.4.1.21
   H2O + S-Ribosylhomocysteine => D-Ribose + Homocysteine  (cytosol)

219. Lactose 6-phosphate galactohydrolase, EC 3.2.1.23
   H2O + Lactose-6-phosphate => Phosphate + H+ + LACT  (cytosol)

220. Lactose galactohydrolase, EC 3.2.1.108, 3.2.1.23
   H2O + LACT => D-Glucose + Galactose  (cytosol)

221. Amylomaltase (maltohexaose), EC 2.4.1.25
   Maltose + Maltohexaose <=> D-Glucose + Maltoheptaose  (cytosol)

222. Glucokinase, EC 2.7.1.2
   ATP + D-Glucose => ADP + beta-D-Glucose 6-phosphate  (cytosol)

223. beta-glucosidase (methyl-alpha-D-glucoside), EC 3.2.1.21
   H2O + alpha-Methyl-D-glucoside <=> D-Glucose + Methanol  (cytosol)

224. beta-glucosidase, EC 3.2.1.21
   H2O + beta-Methylglucoside <=> D-Glucose + Methanol  (cytosol)

225. aldose-1-epimerase, EC 5.1.3.3
   beta D-Galactose <=> Galactose  (cytosol)

226. butanoate:NAD+ delta2-oxidoreductase, EC 1.3.1.31
   NADH + H+ + 2-Butenoate => NAD + Butyrate  (cytosol)

227. Pyrimidine-5'-nucleotide phosphoribo(deoxyribo)hydrolase, EC 3.2.2.10
   H2O + Pyrimidine 5'-nucleotide => 3 H+ + ribose-5-phosphate + Pyrimidine  (cytosol)

228. D-Sedoheptulose-7-phosphate:thiamin diphosphate, EC 2.2.1.1
   TPP + Sedoheptulose7-phosphate <=> ribose-5-phosphate + 2-(1,2-Dihydroxyethyl)-TPP  (cytosol)

229. D-xylulose-5-phosphate:thiamin diphosphate, EC 2.2.1.1, 2.2.1.3
   TPP + D-Xylulose5-phosphate <=> Glyceraldehyde3-phosphate + 2-(1,2-Dihydroxyethyl)-TPP  (cytosol)

230. Purine nucleoside:orthophosphate ribosyltransferase, EC 2.4.2.1
   Phosphate + H+ + Nebularine <=> Purine + Ribose 1-phosphate  (cytosol)

231. Shikimate:NADP+ 5-oxidoreductase, EC 1.1.1.25
   NADPH + H+ + 5-Dehydroshikimate => NADP + Shikimate  (cytosol)

232. Allantoin amidohydrolase, EC 3.5.2.5
   H2O + Allantoin => H+ + Allantoate  (cytosol)

233. 2-Acyl-sn-glycero-3-phosphocholine acylhydrolase, EC 3.1.1.5
   H2O + 3-Lysolecithin => Carboxylic acid + H+ + Glycerophosphocholine  (cytosol)

234. D-O-Phosphoserine phosphohydrolase, EC 3.1.3.3
   H2O + D-O-Phosphoserine => Phosphate + H+ + D-Serine  (cytosol)

235. scytalone:NADP+ delta5-oxidoreductase, EC 1.1.1.252
   NADP + Scytalone => NADPH + H+ + 1,3,6,8-Naphthalenetetrol  (cytosol)

236. dTDPglucose 4-epimerase, EC 5.1.3.2
   dTDPglucose <=> dTDP-galactose  (cytosol)

237. 3'-Ribonucleotide phosphohydrolase, EC 3.1.3.6
   H2O + 3'-Ribonucleotide => Phosphate + H+ + Ribonucleoside  (cytosol)

238. Vermelone:NADP+ delta5-oxidoreductase, EC 1.1.1.252
   NADP + Vermelone => NADPH + H+ + 1,3,8-Naphthalenertriol  (cytosol)

239. 1-Palmitoylglycerol-3-phosphate:NADP+ oxidoreductase, EC 1.1.1.101
   NADPH + H+ + Palmitoylglycerone phosphate => NADP + 1-Palmitoylglycerol 3-phosphate  (cytosol)

240. Nucleoside-2',3'-cyclic-phosphate 3'-nucleotidohydrolase, EC 3.1.4.16
   H2O + 2',3'-Cyclic nucleotide => Nucleoside 3'-phosphate  (cytosol)

241. Galactosylglycerol galactohydrolase, EC 3.2.1.23
   H2O + Galactosylglycerol => Glycerol + Galactose  (cytosol)

242. Glycerol hydro-lyase, EC 4.2.1.30
   Glycerol => H2O + Lactaldehyde  (cytosol)

243. (S,S)-Butane-2,3-diol:NAD+ oxidoreductase, EC 1.1.1.76
   NAD + (S,S)-2,3-Butanediol <=> NADH + H+ + (S)-Acetoin  (cytosol)

244. S-Adenosyl-L-methionine:uroporphyrin-III C-methyltransferase, EC 2.1.1.107
   2 S-Adenosyl-L-methionine + 2 H+ + Uroporphyrin III <=> 2 S-Adenosyl-homocysteine + Sirohydrochlorin  (cytosol)

245. S-adenosyl-L-methionine:cobalt-factor-II C20-methyltransferase, EC 2.1.1.151
   S-Adenosyl-L-methionine + Cobalt-precorrin 2 <=> S-Adenosyl-homocysteine + H+ + Cobalt-precorrin 3  (cytosol)

246. uroporphyrinogen methyltransferase, EC 2.1.1.107
   2 S-Adenosyl-L-methionine + UroporphyrinogenIII <=> 2 S-Adenosyl-homocysteine + 4 H+ + Sirohydrochlorin  (cytosol)

247. sirohydrochlorin ferrochelatase
   Fe2+ + Sirohydrochlorin <=> 2 H+ + Siroheme  (cytosol)

248. Digalactosylceramide galactohydrolase, EC 3.2.1.22
   H2O + Digalactosylceramide => Galactose + Cerebroside  (cytosol)

249. N-Acetylmuramoyl-Ala amidohydrolase, EC 3.5.1.28
   H2O + N-Acetylmuramoyl-Ala <=> L-Alanine + N-Acetyl-D-muramoate  (cytosol)

250. N-Acetylmuramoyl-Ala amidohydrolase, EC 3.5.1.28
   H2O + N-Acetylmuramoyl-Ala <=> L-Alanine + N-Acetylmuramate  (cytosol)

251. Trihexosylceramide N-acetylhexosaminohydrolase, EC 3.2.1.52
   H2O + Globoside => N-Acetyl-D-chondrosamine + Trihexosylceramide  (cytosol)

252. 1-(1-Alkenyl)-sn-glycero-3-phosphocholine acylhydrolase, EC 3.1.1.5
   H2O + 1-Alkenylglycerophosphocholine => H+ + Glycerophosphocholine + Alkenate  (cytosol)

253. ATP:L-methione S-adenosyltransferase, EC 2.5.1.6
   H2O + ATP + Selenomethionine <=> Phosphate + PPi + Se-Adenosylselenomethionine  (cytosol)

254. rxn03282, EC 1.1.1.1
   NAD + 5beta-Cholestane-3alpha,7alpha,26-triol <=> NADH + H+ + 3alpha,7alpha-Dihydroxy-5beta-cholestan-26-al  (cytosol)

255. Undecaprenyl-diphospho-N-acetylmuramoyl-(N-acetylglucosamine)-, EC 6.3.1.2
   ATP + NH3 + Undecaprenyl-diphospho-N-acetylmuramoyl-(N-acetylglucosamine)-L-alanyl-D-glutamyl-L-lysyl-D-alanyl-D-alanine => ADP + Phosphate + H+ + Undecaprenyl-diphospho-N-acetylmuramoyl-(N-acetylglucosamine)-L-alanyl-D-glutaminyl-L-lysyl-D-alanyl-D-alanine  (cytosol)

256. L-Alanyl-tRNA:UDP-N-acetylmuramoyl-L-alanyl-D-glutamyl-L-lysyl-D-, EC 2.3.2.10
   Undecaprenyl-diphospho-N-acetylmuramoyl-(N-acetylglucosamine)-L-alanyl-D-glutaminyl-L-lysyl-D-alanyl-D-alanine + 5 Glycyl-tRNA(Gly) => 5 H+ + Undecaprenyl-diphospho-N-acetylmuramoyl-(N-acetylglucosamine)-L- alanyl-D-glutaminyl-L-lysyl-(glycyl)5-D-alanyl-D-alanine + 5 tRNA(Gly)  (cytosol)

257. L-Alanyl-tRNA:UDP-N-acetylmuramoyl-L-alanyl-D-glutamyl-L-lysyl-D-, EC 2.3.2.10
   4 H+ + Undecaprenyl-diphospho-N-acetylmuramoyl-(N-acetylglucosamine)-L- alanyl-D-isoglutaminyl-L-lysyl-(glycyl)5-D-alanyl-D-alanine + 5 tRNA(Gly) => Undecaprenyl-diphospho-N-acetylmuramoyl-(N-acetylglucosamine)-L-alanyl-D-isoglutaminyl-L-lysyl-D-alanyl-D-alanine + 5 Glycyl-tRNA(Gly)  (cytosol)

258. L-Alanyl-tRNA:UDP-N-acetylmuramoyl-L-alanyl-D-glutamyl-L-lysyl-D-, EC 2.3.2.10
   Undecaprenyl-diphospho-N-acetylmuramoyl-(N-acetylglucosamine)-L-alanyl-D-glutaminyl-meso-2,6-diaminopimeloyl-D-alanyl-D-alanine + 5 Glycyl-tRNA(Gly) => 5 H+ + Undecaprenyl-diphospho-N-acetylmuramoyl-(N-acetylglucosamine)-L- alanyl-D-glutaminyl-meso-2,6-diaminopimeloyl-(glycyl)5-D-alanyl-D- alanine + 5 tRNA(Gly)  (cytosol)

259. Undecaprenyl-diphospho-N-acetylmuramoyl-(N-acetylglucosamine)-, EC 6.3.1.2
   ATP + NH3 + Undecaprenyl-diphospho-N-acetylmuramoyl--N-acetylglucosamine-L-ala-D-glu-meso-2-6-diaminopimeloyl-D-ala-D-ala => ADP + Phosphate + H+ + Undecaprenyl-diphospho-N-acetylmuramoyl-(N-acetylglucosamine)-L-alanyl-D-glutaminyl-meso-2,6-diaminopimeloyl-D-alanyl-D-alanine  (cytosol)

260. Gal-beta1->3GalNAc-beta1->4Gal-beta1->4Glc-beta1->1'Cer, EC 3.2.1.23
   H2O + GA1 => Galactose + GA2  (cytosol)

261. beta-D-Galactosyl-1,4-beta-D-glucosylceramide, EC 3.2.1.52
   H2O + GA2 => N-Acetyl-D-chondrosamine + LacCer  (cytosol)

262. Acylneuraminyl hydrolase, EC 3.2.1.18
   H2O + GQ1 => Neu5Ac + GT1b  (cytosol)

263. rxn03467, EC 3.2.1.18
   H2O + GT1b => Neu5Ac + GD1b  (cytosol)

264. rxn03548, EC 1.1.1.1
   trans-3-Chloro-2-propene-1-ol => 2 H+ + 3-Chloroallyl aldehyde  (cytosol)

265. rxn03549, EC 1.1.1.1
   cis-3-Chloro-2-propene-1-ol => 2 H+ + 3-Chloroallyl aldehyde  (cytosol)

266. trans-hexaprenyltranstransferase, EC 2.5.1.30
   Isopentenyldiphosphate + all-trans-Hexaprenyl diphosphate => PPi + all-trans-Heptaprenyl diphosphate  (cytosol)

267. rxn12008, EC 2.5.1.-
   Isopentenyldiphosphate + all-trans-Heptaprenyl diphosphate => PPi + Farnesylfarnesylgeraniol  (cytosol)

268. (E)-octaprenyl-diphosphate:isopentenyl-diphosphate, EC 2.5.1.11
   Isopentenyldiphosphate + Farnesylfarnesylgeraniol => PPi + Solanesyl diphosphate  (cytosol)

269. (E)-nonaprenyl-diphosphate:isopentenyl-diphosphatenonaprenyltranstransferase, EC 2.5.1.-
   Isopentenyldiphosphate + Solanesyl diphosphate => PPi + all trans Decaprenyl diphosphate  (cytosol)

270. di-trans,poly-cis-decaprenyl-diphosphate:isopentenyl-diphosphate, EC 2.5.1.31
   Isopentenyldiphosphate + all trans Decaprenyl diphosphate => PPi + Bactoprenyl diphosphate  (cytosol)

271. murein polymerizing transglycosylase 2 (three linked units)
   Undecaprenyl-diphospho-N-acetylmuramoyl--N-acetylglucosamine-L-ala-D-glu-meso-2-6-diaminopimeloyl-D-ala-D-ala + two linked disacharide pentapeptide murein units (uncrosslinked, middle of chain) <=> Bactoprenyl diphosphate + three linked disacharide pentapeptide murein units (uncrosslinked, middle of chain)  (cytosol)

272. murein crosslinking transpeptidase 1A:(A2pm->D-ala) (periplasm)
   three linked disacharide pentapeptide murein units (uncrosslinked, middle of chain) <=> 2 D-Alanine + three disacharide linked murein units (pentapeptide crosslinked tetrapeptide (A2pm->D-ala) tetrapeptide corsslinked tetrapeptide (A2pm->D-ala)) (middle of chain)  (cytosol)

273. murein D,D-carboxypeptidase (murein5px4p) (periplasm), EC 3.4.16.4
   H2O + two disacharide linked murein units, pentapeptide crosslinked tetrapeptide (A2pm->D-ala) (middle of chain) <=> D-Alanine + two disacharide linked murein units, tetrapeptide corsslinked tetrapeptide (A2pm->D-ala) (middle of chain)  (cytosol)

274. murein D,D-carboxypeptidase (murein5px4px4p) (periplasm), EC 3.4.16.4
   H2O + three disacharide linked murein units (pentapeptide crosslinked tetrapeptide (A2pm->D-ala) tetrapeptide corsslinked tetrapeptide (A2pm->D-ala)) (middle of chain) <=> D-Alanine + three disacharide linked murein units (tetrapeptide crosslinked tetrapeptide (A2pm->D-ala) & tetrapeptide corsslinked tetrapeptide (A2pm->D-ala)) (middle of chain)  (cytosol)

275. murein D,D-carboxypeptidase (murein5p5p) (periplasm), EC 3.4.16.4
   H2O + two linked disacharide pentapeptide murein units (uncrosslinked, middle of chain) <=> D-Alanine + two linked disacharide pentapeptide and tetrapeptide murein units (uncrosslinked, middle of chain)  (cytosol)

276. murein D,D-carboxypeptidase (murein5p4p) (periplasm), EC 3.4.16.4
   H2O + two linked disacharide pentapeptide and tetrapeptide murein units (uncrosslinked, middle of chain) <=> D-Alanine + two linked disacharide tetrapeptide murein units (uncrosslinked, middle of chain)  (cytosol)

277. murein D,D-carboxypeptidase (murein5p3p) (periplasm), EC 3.4.16.4
   H2O + two linked disacharide pentapeptide and tripeptide murein units (uncrosslinked, middle of chain) <=> D-Alanine + two linked disacharide tetrapeptide and tripeptide murein units (uncrosslinked, middle of chain)  (cytosol)

278. murein L,D-carboxypeptidase (murein4p3p) (periplasm), EC 3.4.17.13
   H2O + two linked disacharide tetrapeptide and tripeptide murein units (uncrosslinked, middle of chain) <=> D-Alanine + two linked disacharide tripeptide murein units (uncrosslinked, middle of chain)  (cytosol)

279. murein D,D-endopeptidase (murein5px4p) (periplasm)
   H2O + two disacharide linked murein units, pentapeptide crosslinked tetrapeptide (A2pm->D-ala) (middle of chain) <=> two linked disacharide pentapeptide and tetrapeptide murein units (uncrosslinked, middle of chain)  (cytosol)

280. (R)-2-Hydroxyacid:NADP+ oxidoreductase, EC 1.1.1.272
   NADP + (S)-3-Sulfolactate <=> NADPH + H+ + 3-Sulfopyruvate  (cytosol)

281. L-iditol:NAD+ 2-oxidoreductase, EC 1.1.1.14
   NADH + H+ + L-Sorbose => NAD + L-Iditol  (cytosol)

282. 5'-ribonucleotide phosphohydrolase, EC 3.1.3.5
   H2O + 5'-Ribonucleotide => Phosphate + H+ + Ribonucleoside  (cytosol)

283. S-prenyl-L-cysteine:oxygen oxidoreductase, EC 1.8.3.5
   H2O + O2 + Prenyl-L-cysteine => H2O2 + L-Cysteine + Prenal  (cytosol)

284. FACOAL140(ISO), EC 6.2.1.3
   ATP + CoA + H+ + fa1 => PPi + AMP + fa1coa  (cytosol)

285. FACOAL150(anteiso), EC 6.2.1.3
   ATP + CoA + H+ + fa4 => PPi + AMP + fa4coa  (cytosol)

286. FACOAL150(ISO), EC 6.2.1.3
   ATP + CoA + H+ + fa3 => PPi + AMP + fa3coa  (cytosol)

287. FACOAL160(ISO), EC 6.2.1.3
   ATP + CoA + H+ + fa6 => PPi + AMP + fa6coa  (cytosol)

288. FACOAL170(anteiso), EC 6.2.1.3
   ATP + CoA + H+ + fa12 => PPi + AMP + fa12coa  (cytosol)

289. FACOAL170(ISO), EC 6.2.1.3
   ATP + CoA + H+ + fa11 => PPi + AMP + fa11coa  (cytosol)

290. rxn05778, EC 1.4.1.1, 1.4.1.2, 1.4.1.3, 1.4.1.4, 1.4.1.5, 1.4.1.7, 1.4.1.8, 1.4.1.9, 1.4.1.10, 1.4.1.12, 1.4.1.15, 1.4.1.19, 1.4.1.20
   NADH + NH3 + 2-Oxo acid => H2O + NAD + alpha-Amino acid  (cytosol)

291. rxn05779, EC 1.4.1.1, 1.4.1.2, 1.4.1.3, 1.4.1.4, 1.4.1.5, 1.4.1.7, 1.4.1.8, 1.4.1.9, 1.4.1.10, 1.4.1.12, 1.4.1.15, 1.4.1.19, 1.4.1.20
   NADPH + NH3 + 2-Oxo acid => H2O + NADP + alpha-Amino acid  (cytosol)

292. 3-Acylpyruvate acylhydrolase, EC 3.7.1.5
   H2O + 3-Acylpyruvate => Pyruvate + Carboxylic acid + H+  (cytosol)

293. Secondary_alcohol:NAD+ oxidoreductase, EC 1.1.1.1
   NADH + H+ + Ketone => NAD + Secondary alcohol  (cytosol)

294. primary_alcohol:NADP+ oxidoreductase, EC 1.1.1.2, 1.1.1.71
   NADPH + H+ + RCHO => NADP + 1-Alcohol  (cytosol)

295. Orthophosphoric-monoester phosphohydrolase (alkaline optimum), EC 3.1.3.1, 3.1.3.2
   H2O + Phosphate monoester => Phosphate + Alcohol + H+  (cytosol)

296. L-Histidinal:NAD+ oxidoreductase, EC 1.1.1.23
   2 NADH + H+ + L-Histidine => H2O + 2 NAD + L-Histidinal  (cytosol)

297. 2-Lysophosphatidylcholine acylhydrolase, EC 3.1.1.5
   2 H2O + Lecithin => 2 Carboxylic acid + 2 H+ + Glycerophosphocholine  (cytosol)

298. acyl-[acyl-carrier-protein]:NAD+ oxidoreductase, EC 1.3.1.9
   NADH + H+ + trans-2,3-Dehydroacyl-[acyl-carrier protein] => NAD + Acyl-[acyl-carrier protein]  (cytosol)

299. NADH:ubiquinone oxidoreductase, EC 1.6.5.3
   NADH + H+ + Q => NAD + QH2  (cytosol)

300. rxn06285, EC 2.1.1.72
   S-Adenosyl-L-methionine + DNA adenine => S-Adenosyl-homocysteine + H+ + DNA 6-methylaminopurine  (cytosol)

301. tRNA-uridine uracilmutase, EC 5.4.99.12
   tRNA uridine => tRNA pseudouridine  (cytosol)

302. alpha-L-fucoside fucohydrolase, EC 3.2.1.51
   H2O + alpha-L-Fucoside => Alcohol + L-Fucose  (cytosol)

303. (3R)-3-Hydroxyacyl-CoA hydro-lyase, EC 4.2.1.17
   (R)-3-Hydroxyacyl-CoA <=> H2O + cis-2,3-Dehydroacyl-CoA  (cytosol)

304. rxn06394, EC 3.2.1.18
   H2O + GM3 => Neu5Ac + LacCer  (cytosol)

305. tRNA-guanine:queuine tRNA-ribosyltransferase, EC 2.4.2.29
   Base Q + tRNA guanine => H+ + Guanine + tRNA queuine  (cytosol)

306. Monocarboxylic acid amide amidohydrolase, EC 3.5.1.4
   H2O + Monocarboxylic acid amide => NH3 + Carboxylic acid  (cytosol)

307. NADH:protein-disulfide oxidoreductase, EC 1.8.1.8
   NAD + Protein dithiol => NADH + H+ + Protein disulfide  (cytosol)

308. NADPH:protein-disulfide oxidoreductase, EC 1.8.1.8
   NADP + Protein dithiol <=> NADPH + H+ + Protein disulfide  (cytosol)

309. UDPglucose:poly(glycerol-phosphate) alpha-D-glucosyltransferase, EC 2.4.1.52
   UDP-glucose + (Glycerophosphate)n <=> UDP + alpha-D-Glucosylpoly(glycerol phosphate)  (cytosol)

310. S-(2-Hydroxyacyl)glutathione hydrolase, EC 3.1.2.6
   H2O + S-(2-Hydroxyacyl)glutathione => GSH + 2-Hydroxy carboxylate  (cytosol)

311. arsenate reductase, EC 1.20.4.1
   2 GSH + 2 H+ + Arsenate <=> H2O + Oxidized glutathione + Arsenite  (cytosol)

312. Aminoacyl-tRNA aminoacylhydrolase, EC 3.1.1.29
   H2O + N-Substituted aminoacyl-tRNA => H+ + tRNA + N-Substituted amino acid  (cytosol)

313. Digalactosyl-diacylglycerol galactohydrolase, EC 3.2.1.22
   H2O + DGDG => Galactose + MGDG  (cytosol)

314. Biotin:apo-[acetyl-CoA:carbondioxide ligase (ADP-forming)] ligase, EC 6.3.4.15
   ATP + H+ + BIOT + Apo-[acetyl-CoA carboxylase] => PPi + AMP + Holo-[acetyl-CoA carboxylase]  (cytosol)

315. rxn06760, EC 3.2.1.18
   H2O + GD1a => Neu5Ac + GM1  (cytosol)

316. D-Galactosyl-N-acetyl-D-galactosaminyl-(N-acetylneuraminyl)-D-, EC 3.2.1.23
   H2O + GM1 => Galactose + GM2  (cytosol)